Organism: Acidianus manzaensis. Proteins placed by automatic annotation (unreviewed entries).

Sub-pathway: (S)-dihydroorotate from bicarbonate
Step 1 of 3: carbamoyl-phosphate synthase (glutamine-hydrolyzing) (EC 6.3.5.5); glutaminase (EC 3.5.1.2). Genes: carA (B6F84_09605, A0A1W6K182)
  hydrogencarbonate + L-glutamine + 2 ATP + H2O = carbamoyl phosphate + L-glutamate + 2 ADP + phosphate + 2 H(+) [RHEA:18633]
  L-glutamine + H2O = L-glutamate + NH4(+) [RHEA:15889]
Step 1 of 3: carbamoyl-phosphate synthase (glutamine-hydrolyzing) (EC 6.3.5.5); carbamoyl-phosphate synthase (ammonia) (EC 6.3.4.16). Genes: carB (B6F84_09600, A0A1W6K1D7)
  hydrogencarbonate + L-glutamine + 2 ATP + H2O = carbamoyl phosphate + L-glutamate + 2 ADP + phosphate + 2 H(+) [RHEA:18633]
  hydrogencarbonate + NH4(+) + 2 ATP = carbamoyl phosphate + 2 ADP + phosphate + 2 H(+) [RHEA:18029]
Step 2 of 3: aspartate carbamoyltransferase (EC 2.1.3.2). Genes: pyrB (B6F84_09730, A0A1W6K197)
  carbamoyl phosphate + L-aspartate = N-carbamoyl-L-aspartate + phosphate + H(+) [RHEA:20013]

Sub-pathway: UMP from orotate
Step 1 of 2: orotate phosphoribosyltransferase (EC 2.4.2.10). Genes: pyrE (B6F84_09725, A0A1W6K169)
  orotidine 5'-phosphate + diphosphate = orotate + 5-phospho-alpha-D-ribose 1-diphosphate [RHEA:10380]
Step 2 of 2: orotidine-5'-phosphate decarboxylase (EC 4.1.1.23). Genes: pyrF (B6F84_09720, A0A1W6K1B2)
  orotidine 5'-phosphate + H(+) = UMP + CO2 [RHEA:11596]

Not placed at a step:
Member. Genes: pyrD (B6F84_09750, A0A1W6K172)
  (S)-dihydroorotate + A = orotate + AH2 [RHEA:18073]

Pathway: UMP biosynthesis via de novo pathway (pyrimidine metabolism) in Acidianus manzaensis.
